Pathway: Peptidoglycan biosynthesis - Microbacterium triticisoli
KEGG pathway mimz00550
Organism: Microbacterium triticisoli (Prokaryotes > Bacteria > Actinomycetota > Microbacterium)
Genes are placed on KEGG's reference pathway by orthology. The organism may not use every step.
Only part of this genome's gene assignments is listed here.
Class: Metabolism > Glycan biosynthesis and metabolism

Peptidoglycan is a macromolecule made of long aminosugar strands cross-linked by short peptides. It forms the cell wall in bacteria surrounding the cytoplasmic membrane. The glycan strands are typically comprised of repeating N-acetylglucosamine (GlcNAc) and N-acetylmuramic acid (MurNAc) disaccharides. Each MurNAc is linked to a peptide of three to five amino acid residues. Disaccharide subunits are first assembled on the cytoplasmic side of the bacterial membrane on a polyisoprenoid anchor (lipid I and II). Polymerization of disaccharide subunits by transglycosylases and cross-linking of glycan strands by transpeptidases occur on the other side of the membrane. Bacterial cell wall biosynthesis inhibitors form a major class of antibiotics.

## Reactions
- UDP-N-acetyl-alpha-D-glucosamine => UDP-N-acetyl-3-(1-carboxyvinyl)-D-glucosamine. Phosphoenolpyruvate + UDP-N-acetyl-alpha-D-glucosamine <=> UDP-N-acetyl-3-(1-carboxyvinyl)-D-glucosamine + Orthophosphate (R00660, EC 2.5.1.7). Catalysed by UDP-N-acetylglucosamine 1-carboxyvinyltransferase: murA (OED01_06880).
- UDP-N-acetylmuramoyl-L-alanine => UDP-N-acetylmuramoyl-L-alanyl-D-glutamate. ATP + UDP-N-acetylmuramoyl-L-alanine + D-Glutamate <=> ADP + Orthophosphate + UDP-N-acetylmuramoyl-L-alanyl-D-glutamate (R02783, EC 6.3.2.9). Catalysed by UDP-N-acetylmuramoylalanine--D-glutamate ligase: murD (OED01_09915).
- UDP-N-acetylmuramoyl-L-alanyl-gamma-D-glutamyl-L-lysine + D-Alanyl-D-alanine => UDPMurNAc(oyl-L-Ala-D-gamma-Glu-L-Lys-D-Ala-D-Ala). ATP + UDP-N-acetylmuramoyl-L-alanyl-gamma-D-glutamyl-L-lysine + D-Alanyl-D-alanine <=> ADP + Orthophosphate + UDPMurNAc(oyl-L-Ala-D-gamma-Glu-L-Lys-D-Ala-D-Ala) (R04573, EC 6.3.2.10). Catalysed by UDP-N-acetylmuramoyl-tripeptide--D-alanyl-D-alanine ligase: OED01_09925.
- UDP-N-acetylmuramoyl-L-alanyl-gamma-D-glutamyl-meso-2,6-diaminopimelate + D-Alanyl-D-alanine => UDP-N-acetylmuramoyl-L-alanyl-D-glutamyl-6-carboxy-L-lysyl-D-alanyl-D-alanine. ATP + UDP-N-acetylmuramoyl-L-alanyl-gamma-D-glutamyl-meso-2,6-diaminopimelate + D-Alanyl-D-alanine <=> ADP + Orthophosphate + UDP-N-acetylmuramoyl-L-alanyl-D-glutamyl-6-carboxy-L-lysyl-D-alanyl-D-alanine (R04617, EC 6.3.2.10). Catalysed by UDP-N-acetylmuramoyl-tripeptide--D-alanyl-D-alanine ligase: OED01_09925.
